Pentose phosphate pathway in Haloarcula salinisoli

Class: Carbohydrate degradation. Proteins placed by automatic annotation (unreviewed entries).

Sub-pathway: D-ribose 5-phosphate from D-ribulose 5-phosphate (non-oxidative stage)
Step 1 of 1: ribose-5-phosphate isomerase (EC 5.3.1.6). Genes: rpiA (EGD98_11690, A0A8J8CD57)
  aldehydo-D-ribose 5-phosphate = D-ribulose 5-phosphate [RHEA:14657]

Sub-pathway: D-ribulose 5-phosphate from D-glucose 6-phosphate (oxidative stage)
Step 1 of 3: glucose-6-phosphate dehydrogenase [NAD(P)(+)] (EC 1.1.1.363). Genes: EGD98_16375 (A0A8J7YLZ4)
  D-glucose 6-phosphate + NAD(+) = 6-phospho-D-glucono-1,5-lactone + NADH + H(+) [RHEA:38215]

Not placed at a step:
Member: phosphogluconate dehydrogenase (NAD(+)-dependent, decarboxylating) (EC 1.1.1.343). Genes: gnd (EGD98_12325, A0A8J7YFD3)
  6-phospho-D-gluconate + NAD(+) = D-ribulose 5-phosphate + CO2 + NADH [RHEA:33023]
